L-arginine biosynthesis in Vibrio ordalii FS-238

Class: Amino-acid biosynthesis. Proteins placed by automatic annotation (unreviewed entries).

Sub-pathway: L-ornithine from N(2)-acetyl-L-ornithine (linear)
Step 1 of 1: acetylornithine deacetylase (EC 3.5.1.16). Genes: argE (A1QS_01440, A0A853R9I9)
  N(2)-acetyl-L-ornithine + H2O = L-ornithine + acetate [RHEA:15941]

Sub-pathway: N(2)-acetyl-L-ornithine from L-glutamate
Step 1 of 4: amino-acid N-acetyltransferase (EC 2.3.1.1). Genes: argA (A1QS_08690, A0A853QXU7)
  L-glutamate + acetyl-CoA = N-acetyl-L-glutamate + CoA + H(+) [RHEA:24292]
Step 2 of 4: acetylglutamate kinase (EC 2.7.2.8). Genes: argB (A1QS_01430, A0A853R578)
  N-acetyl-L-glutamate + ATP = N-acetyl-L-glutamyl 5-phosphate + ADP [RHEA:14629]
Step 3 of 4: N-acetyl-gamma-glutamyl-phosphate reductase (EC 1.2.1.38). Genes: argC (A1QS_01435, A0A853R6Y2)
  N-acetyl-L-glutamate 5-semialdehyde + phosphate + NADP(+) = N-acetyl-L-glutamyl 5-phosphate + NADPH + H(+) [RHEA:21588]
Step 4 of 4: acetylornithine transaminase (EC 2.6.1.11). Genes: argD (A1QS_01295, A0A853R9U2)
  N(2)-acetyl-L-ornithine + 2-oxoglutarate = N-acetyl-L-glutamate 5-semialdehyde + L-glutamate [RHEA:18049]

Sub-pathway: carbamoyl phosphate from bicarbonate
Step 1 of 1: carbamoyl-phosphate synthase (glutamine-hydrolyzing) (EC 6.3.5.5). Genes: carA (A1QS_06215, A0A853R4Z0)
  hydrogencarbonate + L-glutamine + 2 ATP + H2O = carbamoyl phosphate + L-glutamate + 2 ADP + phosphate + 2 H(+) [RHEA:18633]
  L-glutamine + H2O = L-glutamate + NH4(+) [RHEA:15889]
Step 1 of 1: carbamoyl-phosphate synthase (glutamine-hydrolyzing) (EC 6.3.5.5); carbamoyl-phosphate synthase (ammonia) (EC 6.3.4.16). Genes: carB (A1QS_06220, A0A853QZ28)
  hydrogencarbonate + L-glutamine + 2 ATP + H2O = carbamoyl phosphate + L-glutamate + 2 ADP + phosphate + 2 H(+) [RHEA:18633]
  hydrogencarbonate + NH4(+) + 2 ATP = carbamoyl phosphate + 2 ADP + phosphate + 2 H(+) [RHEA:18029]

Sub-pathway: L-arginine from L-ornithine and carbamoyl phosphate
Step 2 of 3: argininosuccinate synthase (EC 6.3.4.5). Genes: argG (A1QS_01425, A0A853RA88)
  L-citrulline + L-aspartate + ATP = 2-(N(omega)-L-arginino)succinate + AMP + diphosphate + H(+) [RHEA:10932]
Step 3 of 3: argininosuccinate lyase (EC 4.3.2.1). Genes: argH (A1QS_01420, A0A853R6J1)
  2-(N(omega)-L-arginino)succinate = fumarate + L-arginine [RHEA:24020]

Not placed at a step:
Other members. Genes: argR (A1QS_17120, A0A853R1Y5), argR (A1QS_01720, A0A853R831)
